Pathway: Bacterial secretion system - Shewanella polaris
KEGG pathway spol03070
Organism: Shewanella polaris (Prokaryotes > Bacteria > other Gammaproteobacteria > Shewanella)
Derived from the reference map by orthology, which does not show that the pathway is active here.
Class: Environmental Information Processing > Membrane transport

Gram-negative bacteria secrete a wide range of proteins whose functions include biogenesis of organelles, such as pilli and flagella, nutrient acquisition, virulence, and efflux of drugs and other toxins. Six distinct secretion systems have been shown to mediate protein export through the inner and outer membranes of Gram-negative bacteria. These pathways are highly conserved throughout the Gram-negative bacterial species. In Gram-positive bacteria, secreted proteins are commonly translocated across the single membrane by the Sec pathway or the two-arginine (Tat) pathway.

## Genes
* tolC (FH971_17305): outer membrane channel protein TolC [K12340]
* gspD (FH971_19150): type II secretion system protein GspD [K02453]
* gspC (FH971_19155): type II secretion system protein GspC [K02452]
* gspF (FH971_19140): type II secretion system protein GspF [K02455]
* gspG (FH971_19135): type II secretion system protein GspG [K02456]
* gspH (FH971_19130): type II secretion system protein GspH [K02457]
* gspI (FH971_19125): type II secretion system protein GspI [K02458]
* gspJ (FH971_19120): type II secretion system protein GspJ [K02459]
* FH971_19115: general secretion pathway protein GspK [K02460]
* gspL (FH971_19110): type II secretion system protein GspL [K02461]
* FH971_19105: type II secretion system protein M [K02462]
* gspE (FH971_19145): type II secretion system protein GspE [K02454; EC 7.4.2.8]
* secD (FH971_06355): protein translocase subunit SecD [K03072]
* secD (FH971_15160): protein translocase subunit SecD [K03072]
* secF (FH971_06360): protein translocase subunit SecF [K03074]
* secF (FH971_15155): protein translocase subunit SecF [K03074]
* secE (FH971_19470): preprotein translocase subunit SecE [K03073]
* secG (FH971_15120): preprotein translocase subunit SecG [K03075]
* secY (FH971_19305): preprotein translocase subunit SecY [K03076]
* yajC (FH971_06350): preprotein translocase subunit YajC [K03210]
* yidC (FH971_20335): membrane protein insertase YidC [K03217]
* secA (FH971_00665): preprotein translocase subunit SecA [K03070; EC 7.4.2.8]
* ftsY (FH971_01265): signal recognition particle-docking protein FtsY [K03110]
* secB (FH971_19645): protein-export chaperone SecB [K03071]
* FH971_05175: signal recognition particle protein [K03106; EC 3.6.5.4]
* tatA (FH971_02260): Sec-independent protein translocase subunit TatA [K03116]
* tatB (FH971_02255): Sec-independent protein translocase subunit TatB [K03117]
* tatC (FH971_02250): twin-arginine translocase subunit TatC [K03118]
